Chlorocyclohexane and chlorobenzene degradation in Erythrobacter mangrovi
Subsystem of 2739433.3 (emmamglass/ProbioticsAndWomensHealth), a genome-scale metabolic model of Erythrobacter mangrovi. It holds 11 reactions and 10 genes.
The model file names no subsystems; reactions are grouped by the subsystem or pathway that their identifiers have in BiGG, VMH, KEGG or MetaCyc, so a group may be only a fragment of its pathway.
The model names genes by KEGG entries, such as emv:HQR01_13895. These are probably homologs, not this organism's own genes.

1. Chloroacetic acid halidohydrolase (rxn03599_c), EC 3.8.1.2, 3.8.1.3
   Chloroacetic acid + H2O <-> Cl- + Glycolate + H+  (cytosol)
   Genes: emv:HQR01_13895

2. LINB2-RXN (rxn20041_c), EC 3.8.1.5
   2,4,5-Trichloro-2,5-cyclohexadiene-1-ol + H2O <-> 2,5-Dichloro-2,5-cyclohexadiene-1,4-diol + H+ + Cl-  (cytosol)
   Genes: emv:HQR01_09785

3. 1,3,4,6-Tetrachloro-1,4-cyclohexadiene chlorohydrolase (rxn20040_c), EC 3.8.1.5
   1,3,4,6-Tetrachloro-1,4-cyclohexadiene + H2O <-> H+ + Cl- + 2,4,5-Trichloro-2,5-cyclohexadiene-1-ol  (cytosol)
   Genes: emv:HQR01_09785

4. beta-hexachlorocyclohexane halidohydrolase (rxn07484_c), EC 3.8.1.5
   beta-BHC + H2O <-> beta-2,3,4,5,6-Pentachlorocyclohexanol + H+ + Cl-  (cytosol)
   Genes: emv:HQR01_09785

5. beta-2,3,4,5,6-Pentachlorocyclohexanol halidohydrolase (rxn07485_c), EC 3.8.1.5
   H2O + beta-2,3,4,5,6-Pentachlorocyclohexanol <-> beta-2,3,5,6-Tetrachloro-1,4-cyclohexanediol + H+ + Cl-  (cytosol)
   Genes: emv:HQR01_09785

6. 4-carboxymethylenebut-2-en-4-olide lactonohydrolase (rxn38509_c), EC 3.1.1.45
   trans-4-Carboxymethylenebut-2-en-4-olide + H2O <-> Maleylacetate + H+  (cytosol)
   Genes: nar:Saro_0139 or cmh:VO01_06735 or kal:KALB_5842 or bop:AXW83_24190 or emv:HQR01_05710 or emv:HQR01_13330 or thc:TCCBUS3UF1_17280

7. 4-Carboxymethylenebut-2-en-4-olide lactonohydrolase (rxn38059_c), EC 3.1.1.45
   4-Carboxymethylenebut-2-en-4-olide + H2O <-> H+ + Maleylacetate  (cytosol)
   Genes: nar:Saro_0139 or cmh:VO01_06735 or kal:KALB_5842 or bop:AXW83_24190 or emv:HQR01_05710 or emv:HQR01_13330 or thc:TCCBUS3UF1_17280

8. 4-carboxymethylenebut-2-en-4-olide lactonohydrolase (rxn04650_c), EC 3.1.1.45
   2,5-Dichloro-carboxymethylenebut-2-en-4-olide + H2O -> 2,5-Dichloro-4-oxohex-2-enedioate + H+  (cytosol)
   Genes: nar:Saro_0139 or cmh:VO01_06735 or kal:KALB_5842 or bop:AXW83_24190 or emv:HQR01_05710 or emv:HQR01_13330 or thc:TCCBUS3UF1_17280

9. 2,3,5-trichlorodienelactone lactonohydrolase (rxn15998_c), EC 3.1.1.45
   2,3,5-Trichlorodienelactone + H2O -> 2,3,5-Trichloromaleylacetate + H+  (cytosol)
   Genes: nar:Saro_0139 or cmh:VO01_06735 or kal:KALB_5842 or bop:AXW83_24190 or emv:HQR01_05710 or emv:HQR01_13330 or thc:TCCBUS3UF1_17280

10. Protoanemonin lactonohydrolase (rxn03800_c), EC 3.1.1.45
   Protoanemonin + H2O <-> cis-Acetylacrylate + H+  (cytosol)
   Genes: nar:Saro_0139 or cmh:VO01_06735 or kal:KALB_5842 or bop:AXW83_24190 or emv:HQR01_05710 or emv:HQR01_13330 or thc:TCCBUS3UF1_17280

11. rxn03706 (rxn03706_c), EC 1.13.11.2
   4-Chlorocatechol + O2 -> 5-Chloro-2-hydroxymuconic semialdehyde + H+  (cytosol)
   Genes: svc:STVA_42970

Genes: emv:HQR01_13895, nar:Saro_0139, cmh:VO01_06735, kal:KALB_5842, bop:AXW83_24190, emv:HQR01_05710, emv:HQR01_13330, thc:TCCBUS3UF1_17280, emv:HQR01_09785, svc:STVA_42970